A KEGG organism pathway
Organism: Cyanistes caeruleus (blue tit) (Eukaryotes > Animals > Birds > Passeriformes)
The steps and any description are KEGG's general ones. This genome's genes are matched to them by orthology.

## Interactions and regulation (reference wiring, genes placed by orthology)
* Key: -> activation, -| inhibition, => induced expression, =| repressed expression, --- binding, -+- dissociation, ..> indirect effect, -/- lost interaction, ... state change.
* LPAR1/111937972 [LPAR1] is linked to 1-Acyl-sn-glycerol 3-phosphate (relation type not given)
* LPAR1/111937972 [LPAR1] -> GNAI2/GNAI3/111923276 [GNAI]
* GNAI2/GNAI3/111923276 [GNAI] -> HRAS/KRAS/NRAS
* HRAS/KRAS/NRAS -> RAF1
* RAF1 -> MAP2K1/MAP2K2
* MAP2K1/MAP2K2 -> MAPK1
* MAPK1 -| GJA1/GJD2 (phosphorylation)
* GJA1/GJD2 --- GJA1/GJD2; TJP1
* GJA1 --- GJA1
* EGF group (EGF, PDGFA, PDGFB, PDGFC, PDGFD) -> EGFR/PDGFRA/PDGFRB
* EGFR/PDGFRA/PDGFRB -> GRB2; SRC
* GRB2 -> SOS2/SOS1
* SOS2/SOS1 -> HRAS/KRAS/NRAS
* SRC -> MAP3K2
* SRC ..> GJA1/GJD2
* MAP3K2 -> MAP2K5
* CCDC57 -> GJA1 (phosphorylation)
* GJA1 --- TUBA4A group (TUBA4A, TUBAL3, TUBA8, 111946108 [TUBA], 111933232 [TUBA], 111940573 [TUBA]); TUBB4B group (TUBB4B, TUBB6, TUBB1, 111943131 [TUBB], 111923940 [TUBB])
* ADRB1 is linked to L-Noradrenaline (relation type not given)
* ADRB1 -> GNAS
* GNAS -> ADCY1 group (ADCY1, ADCY2, ADCY5, ADCY6, ADCY7, ADCY8, ADCY9, 111925137 [ADCY8])
* ADCY1 group is linked to PRKACB via 3',5'-Cyclic AMP
* PRKACB ..> GJA1/GJD2
* CDK1 -| GJA1/GJD2 (phosphorylation)
* DRD1 is linked to Dopamine (relation type not given)
* DRD1 -> GNAS
* DRD2 is linked to Dopamine (relation type not given)
* DRD2 -> GNAI2/GNAI3/111923276 [GNAI]
* GNAI2/GNAI3/111923276 [GNAI] -| ADCY1 group
* HTR2B/HTR2C/HTR2A is linked to Serotonin (relation type not given)
* HTR2B/HTR2C/HTR2A -> GNAQ/GNA11
* GNAQ/GNA11 -> PLCB1/PLCB4/PLCB2
* PLCB1/PLCB4/PLCB2 is linked to PRKCA/PRKCB via Diacylglycerol
* PLCB1/PLCB4/PLCB2 is linked to ITPR1/ITPR2/ITPR3 via D-myo-Inositol 1,4,5-trisphosphate
* PRKCA/PRKCB ..> GJA1/GJD2
* ITPR1/ITPR2/ITPR3 is linked to PRKCA/PRKCB via Calcium cation
* GRM1/GRM5 is linked to L-Glutamate (relation type not given)
* GRM1/GRM5 -> GNAQ/GNA11
* GUCY1A2 group (GUCY1A2, GUCY1A1, GUCY1B1, 111933549 [GUCY1B]) is linked to PRKG2 via 3',5'-Cyclic GMP
* GUCY1A2 group is linked to Nitric oxide (relation type not given)
* PRKG2 ..> GJA1/GJD2

## Genes
* GJA1 (111927195): gap junction alpha-1 protein [K07372]
* GJD2 (111930097): gap junction delta-2 protein [K07373]
* LPAR1 (111941320): lysophosphatidic acid receptor 1 [K04289]
* 111937972: lysophosphatidic acid receptor 1-like [K04289]
* 111923276: guanine nucleotide-binding protein G(i) subunit alpha-1 [K04630]
* GNAI2 (111935142): guanine nucleotide-binding protein G(i) subunit alpha-2 [K04630]
* GNAI3 (111939887): guanine nucleotide-binding protein G(k) subunit alpha [K04630]
* PDGFA (111936274): platelet-derived growth factor subunit A [K04359]
* PDGFB (111934907): platelet-derived growth factor subunit B [K17386]
* PDGFC (111927858): platelet-derived growth factor C [K05450]
* PDGFD (111923382): platelet-derived growth factor D [K05450]
* EGF (111927782): pro-epidermal growth factor isoform X1 [K04357]
* PDGFRA (111928019): platelet-derived growth factor receptor alpha isoform X1 [K04363; EC 2.7.10.1]
* PDGFRB (111935543): platelet-derived growth factor receptor beta isoform X1 [K05089; EC 2.7.10.1]
* EGFR (111923657): epidermal growth factor receptor isoform X1 [K04361; EC 2.7.10.1]
* GRB2 (111937316): growth factor receptor-bound protein 2 [K04364]
* SOS2 (111929515): son of sevenless homolog 2 [K03099]
* SOS1 (111926571): son of sevenless homolog 1 isoform X1 [K03099]
* HRAS (111930717): GTPase HRas [K02833]
* KRAS (111945773): GTPase KRas isoform X1 [K07827]
* NRAS (111939625): GTPase NRas [K07828]
* RAF1 (111935240): RAF proto-oncogene serine/threonine-protein kinase isoform X1 [K04366; EC 2.7.11.1]
* MAP2K1 (111933966): dual specificity mitogen-activated protein kinase kinase 1 [K04368; EC 2.7.12.2]
* MAP2K2 (111940193): dual specificity mitogen-activated protein kinase kinase 2 [K04369; EC 2.7.12.2]
* MAPK1 (111936534): mitogen-activated protein kinase 1 [K04371; EC 2.7.11.24]
* SRC (111938254): proto-oncogene tyrosine-protein kinase Src isoform X1 [K05704; EC 2.7.10.2]
* MAP3K2 (111932210): mitogen-activated protein kinase kinase kinase 2 isoform X1 [K04420; EC 2.7.11.25]
* MAP2K5 (111933960): dual specificity mitogen-activated protein kinase kinase 5 isoform X1 [K04463; EC 2.7.12.2]
* 111946108: tubulin alpha-8 chain [K07374]
* TUBA4A (111932170): tubulin alpha-4A chain isoform X1 [K07374]
* TUBAL3 (111923169): tubulin alpha chain-like 3 isoform X1 [K07374]
* 111933232: tubulin alpha-3 chain [K07374]
* TUBA8 (111928101): tubulin alpha-8 chain [K07374]
* 111940573: LOW QUALITY PROTEIN: tubulin alpha-1B chain-like [K07374]
* TUBB4B (111936920): tubulin beta-4B chain [K07375]
* TUBB6 (111924992): tubulin beta-6 chain [K07375]
* TUBB1 (111938034): tubulin beta-1 chain isoform X1 [K07375]
* 111943131: tubulin beta-7 chain [K07375]
* 111923940: tubulin beta chain-like [K07375]
* CCDC57 (111937508): casein kinase I isoform X1 [K08959; EC 2.7.11.1]
* CDK1 (111931551): cyclin-dependent kinase 1 isoform X1 [K02087; EC 2.7.11.22, 2.7.11.23]
* TJP1 (111934185): tight junction protein ZO-1 isoform X1 [K05701]
* ADRB1 (111930959): beta-1 adrenergic receptor [K04141]
* DRD1 (111935442): D(1A) dopamine receptor [K04144]
* GNAS (111938030): guanine nucleotide-binding protein G(s) subunit alpha [K04632]
* DRD2 (111939232): D(2) dopamine receptor [K04145]
* ADCY1 (111923918): adenylate cyclase type 1 [K08041; EC 4.6.1.1]
* ADCY2 (111925673): adenylate cyclase type 2 isoform X1 [K08042; EC 4.6.1.1]
* ADCY5 (111932249): adenylate cyclase type 5 [K08045; EC 4.6.1.1]
* ADCY6 (111940536): adenylate cyclase type 6 [K08046; EC 4.6.1.1]
* ADCY7 (111934618): LOW QUALITY PROTEIN: adenylate cyclase type 7 [K08047; EC 4.6.1.1]
* 111925137: adenylate cyclase type 8 isoform X1 [K08048; EC 4.6.1.1]
* ADCY8 (111925138): adenylate cyclase type 8-like [K08048; EC 4.6.1.1]
* ADCY9 (111935874): adenylate cyclase type 9 isoform X1 [K08049; EC 4.6.1.1]
* PRKACB (111932863): cAMP-dependent protein kinase catalytic subunit beta isoform X1 [K04345; EC 2.7.11.11]
* HTR2B (111933427): 5-hydroxytryptamine receptor 2B [K04157]
* HTR2C (111929360): 5-hydroxytryptamine receptor 2C isoform X1 [K04157]
* HTR2A (111933807): 5-hydroxytryptamine receptor 2A [K04157]
* GRM1 (111927059): metabotropic glutamate receptor 1 [K04603]
* GRM5 (111924947): metabotropic glutamate receptor 5 isoform X1 [K04604]
* GNA11 (111940370): guanine nucleotide-binding protein subunit alpha-11 [K04635]
* GNAQ (111940710): guanine nucleotide-binding protein G(q) subunit alpha [K04634]
* PLCB1 (111926455): 1-phosphatidylinositol 4,5-bisphosphate phosphodiesterase beta-1 [K05858; EC 3.1.4.11]
* PLCB4 (111926460): 1-phosphatidylinositol 4,5-bisphosphate phosphodiesterase beta-4 isoform X1 [K05858; EC 3.1.4.11]
* PLCB2 (111930495): 1-phosphatidylinositol 4,5-bisphosphate phosphodiesterase beta-2 isoform X1 [K05858; EC 3.1.4.11]
* ITPR1 (111934931): inositol 1,4,5-trisphosphate receptor type 1 isoform X1 [K04958]
* ITPR2 (111930014): inositol 1,4,5-trisphosphate receptor type 2 [K04959]
* ITPR3 (111939798): inositol 1,4,5-trisphosphate receptor type 3 [K04960]
* PRKCA (111937433): protein kinase C alpha type isoform X1 [K02677; EC 2.7.11.13]
* PRKCB (111936199): protein kinase C beta type isoform X1 [K19662; EC 2.7.11.13]
* GUCY1A2 (111924184): LOW QUALITY PROTEIN: guanylate cyclase soluble subunit alpha-2 [K12318; EC 4.6.1.2]
* GUCY1A1 (111927848): guanylate cyclase soluble subunit alpha-3 [K12318; EC 4.6.1.2]
* GUCY1B1 (111927850): guanylate cyclase soluble subunit beta-1 [K12319; EC 4.6.1.2]
* 111933549: guanylate cyclase soluble subunit beta-2-like [K12319; EC 4.6.1.2]
* PRKG2 (111928808): cGMP-dependent protein kinase 2 isoform X1 [K19477; EC 2.7.11.12]

Name of this pathway: Gap junction - Cyanistes caeruleus (blue tit)
KEGG pathway ccae04540
Class: Cellular Processes > Cellular community - eukaryotes

Gap junctions contain intercellular channels that allow direct communication between the cytosolic compartments of adjacent cells. Each gap junction channel is formed by docking of two 'hemichannels', each containing six connexins, contributed by each neighboring cell. These channels permit the direct transfer of small molecules including ions, amino acids, nucleotides, second messengers and other metabolites between adjacent cells. Gap junctional communication is essential for many physiological events, including embryonic development, electrical coupling, metabolic transport, apoptosis, and tissue homeostasis. Communication through Gap Junction is sensitive to a variety of stimuli, including changes in the level of intracellular Ca2+, pH, transjunctional applied voltage and phosphorylation/dephosphorylation processes. This figure represents the possible activation routes of different protein kinases involved in Cx43 and Cx36 phosphorylation.
